L-alanine degradation via dehydrogenase pathway in Streptomyces scabiei 87.22

Class: Amino-acid degradation. Proteins placed by automatic annotation (unreviewed entries).

Sub-pathway: NH(3) and pyruvate from L-alanine
Step 1 of 1: alanine dehydrogenase (EC 1.4.1.1). Genes: SCAB_71831 (C9Z1B0)
  L-alanine + NAD(+) + H2O = pyruvate + NH4(+) + NADH + H(+) [RHEA:18405]
